Phospholipid metabolism in Alkalibaculum bacchi

Class: Lipid metabolism. Proteins placed by automatic annotation (unreviewed entries).

Member: acyl phosphate:glycerol-3-phosphate acyltransferase (EC 2.3.1.275). Genes: plsY (DES36_107156, A0A366IA46)
  an acyl phosphate + sn-glycerol 3-phosphate = a 1-acyl-sn-glycero-3-phosphate + phosphate [RHEA:34075]
Member: phosphate acyltransferase (EC 2.3.1.274). Genes: plsX (DES36_10340, A0A366IEI2)
  a fatty acyl-[ACP] + phosphate = an acyl phosphate + holo-[ACP] [RHEA:42292]
